# Monobactam biosynthesis - Methanothermobacter marburgensis
KEGG pathway mmg00261
Organism: Methanothermobacter marburgensis (Prokaryotes > Archaea > Methanobacteriota > Methanothermobacter)
Genes are placed on KEGG's reference pathway by orthology. The organism may not use every step.
Class: Metabolism > Biosynthesis of other secondary metabolites

Reactions:
L-Aspartate => 4-Phospho-L-aspartate. ATP + L-Aspartate <=> ADP + 4-Phospho-L-aspartate (R00480, EC 2.7.2.4). Catalysed by aspartate kinase: lysC (MTBMA_c11980).
Pyruvate + L-Aspartate 4-semialdehyde => (2S,4S)-4-Hydroxy-2,3,4,5-tetrahydrodipicolinate. L-Aspartate 4-semialdehyde + Pyruvate <=> (2S,4S)-4-Hydroxy-2,3,4,5-tetrahydrodipicolinate + H2O (R10147, EC 4.3.3.7). Catalysed by 4-hydroxy-tetrahydrodipicolinate synthase: dapA (MTBMA_c11970).
(2S,4S)-4-Hydroxy-2,3,4,5-tetrahydrodipicolinate => 2,3,4,5-Tetrahydrodipicolinate. 2,3,4,5-Tetrahydrodipicolinate + NAD+ + H2O <=> (2S,4S)-4-Hydroxy-2,3,4,5-tetrahydrodipicolinate + NADH + H+ (R04198, EC 1.17.1.8). Catalysed by 4-hydroxy-tetrahydrodipicolinate reductase: dapB (MTBMA_c11960).
(2S,4S)-4-Hydroxy-2,3,4,5-tetrahydrodipicolinate => 2,3,4,5-Tetrahydrodipicolinate. 2,3,4,5-Tetrahydrodipicolinate + NADP+ + H2O <=> (2S,4S)-4-Hydroxy-2,3,4,5-tetrahydrodipicolinate + NADPH + H+ (R04199, EC 1.17.1.8). Catalysed by 4-hydroxy-tetrahydrodipicolinate reductase: dapB.

Other genes on the map:
asd (MTBMA_c11950): aspartate-semialdehyde dehydrogenase [K00133; EC 1.2.1.11]
